Organism: Sulfurospirillum halorespirans DSM 13726. Proteins placed by automatic annotation (unreviewed entries).

Sub-pathway: 1-deoxy-D-xylulose 5-phosphate from D-glyceraldehyde 3-phosphate and pyruvate
Step 1 of 1: 1-deoxy-D-xylulose-5-phosphate synthase (EC 2.2.1.7). Genes: dxs (SHALO_0265, A0A1D7TGC3)
  D-glyceraldehyde 3-phosphate + pyruvate + H(+) = 1-deoxy-D-xylulose 5-phosphate + CO2 [RHEA:12605]

Pathway: 1-deoxy-D-xylulose 5-phosphate biosynthesis (metabolic intermediate biosynthesis) in Sulfurospirillum halorespirans DSM 13726.
